Tetrahydrofolate interconversion in Flavimobilis soli

Class: One-carbon metabolism. Proteins placed by automatic annotation (unreviewed entries).

Member: glycine hydroxymethyltransferase (EC 2.1.2.1). Genes: glyA (ATL41_0951, A0A2A9EC68)
  (6R)-5,10-methylene-5,6,7,8-tetrahydrofolate + glycine + H2O = (6S)-5,6,7,8-tetrahydrofolate + L-serine [RHEA:15481]
Member: methylenetetrahydrofolate reductase (NADH) (EC 1.5.1.54); methylenetetrahydrofolate reductase [NAD(P)H] (EC 1.5.1.20). Genes: ATL41_1580 (A0A2A9EE57)
  (6S)-5-methyl-5,6,7,8-tetrahydrofolate + NAD(+) = (6R)-5,10-methylene-5,6,7,8-tetrahydrofolate + NADH + H(+) [RHEA:19821]
Member: methenyltetrahydrofolate cyclohydrolase (EC 3.5.4.9); methylenetetrahydrofolate dehydrogenase (NADP(+)) (EC 1.5.1.5). Genes: folD (ATL41_0950, A0A2A9ED89)
  (6R)-5,10-methenyltetrahydrofolate + H2O = (6R)-10-formyltetrahydrofolate + H(+) [RHEA:23700]
  (6R)-5,10-methylene-5,6,7,8-tetrahydrofolate + NADP(+) = (6R)-5,10-methenyltetrahydrofolate + NADPH [RHEA:22812]
